Organism: Paenibacillus rhizovicinus. Proteins placed by automatic annotation (unreviewed entries).

Member: molybdopterin molybdotransferase (EC 2.10.1.1). Genes: GZH47_20975 (A0A6C0P436), GZH47_21715 (A0A6C0P9H0)
  adenylyl-molybdopterin + molybdate = Mo-molybdopterin + AMP + H(+) [RHEA:35047]
Member: GTP 3',8-cyclase (EC 4.1.99.22). Genes: moaA (GZH47_07175, A0A6C0NWW2)
  GTP + AH2 + S-adenosyl-L-methionine = (8S)-3',8-cyclo-7,8-dihydroguanosine 5'-triphosphate + 5'-deoxyadenosine + L-methionine + A + H(+) [RHEA:49576]
Member: cyclic pyranopterin monophosphate synthase (EC 4.6.1.17). Genes: moaC (GZH47_20965, A0A6C0P3B1)
  (8S)-3',8-cyclo-7,8-dihydroguanosine 5'-triphosphate = cyclic pyranopterin phosphate + diphosphate [RHEA:49580]
Other members. Genes: GZH47_20970 (A0A6C0P3K3)

Pathway: molybdopterin biosynthesis (cofactor biosynthesis) in Paenibacillus rhizovicinus.
